Organism: Mus musculus (translated from human by orthology)
Evidence: text mining, prediction, high-throughput screens or automatic expansion of pathway diagrams; not curated as such by hand

Text-mined or predicted regulation:
Foxo1 (Forkhead box protein O1) induces transcription of [this gene product] [TFactS, DoRothEA confidence D; PMID 12351634]
Transcription factors without a cited paper, each regulates transcription of [this gene product]: Cebpa, Ctcf, Foxa1, Foxp1, Hnf4a, Prdm14 [PAZAR, DoRothEA confidence D]; Ep300 [ENCODE-distal]; Zbtb33 [ENCODE-proximal]

Target: Acadsb
Identifier: Q9DBL1
Protein name: Short/branched chain specific acyl-CoA dehydrogenase, mitochondrial